Pathway: Streptomycin biosynthesis - Klebsiella grimontii
KEGG pathway kgr00521
Organism: Klebsiella grimontii (Prokaryotes > Bacteria > Enterobacteria > Klebsiella)
Genes are placed on KEGG's reference pathway by orthology. The organism may not use every step.
Class: Metabolism > Biosynthesis of other secondary metabolites

## dTDP-L-Rha biosynthesis, Glc-1P => dTDP-L-Rha (module M00793, complete in this genome)
1. D-Glucose 1-phosphate => dTDP-glucose. dTTP + D-Glucose 1-phosphate <=> Diphosphate + dTDP-glucose (R02328, EC 2.7.7.24). Catalysed by glucose-1-phosphate thymidylyltransferase: rfbA (JJJ10_09305), rfbA (JJJ10_26725).
2. dTDP-glucose => dTDP-4-oxo-6-deoxy-D-glucose. dTDP-glucose <=> dTDP-4-oxo-6-deoxy-D-glucose + H2O (R06513, EC 4.2.1.46). Catalysed by dTDP-glucose 4,6-dehydratase: rfbB (JJJ10_09300), rffG (JJJ10_26730).
3. dTDP-4-oxo-6-deoxy-D-glucose <=> dTDP-4-dehydro-beta-L-rhamnose (R06514, EC 5.1.3.13). Catalysed by dTDP-4-dehydrorhamnose 3,5-epimerase: rfbC (JJJ10_09315).
4. dTDP-4-dehydro-beta-L-rhamnose => dTDP-L-rhamnose. dTDP-L-rhamnose + NADP+ <=> dTDP-4-dehydro-beta-L-rhamnose + NADPH + H+ (R02777, EC 1.1.1.133). Catalysed by dTDP-4-dehydrorhamnose reductase: rfbD (JJJ10_09310).

## Further reactions
D-Glucose 1-phosphate <=> D-Glucose 6-phosphate (R08639, EC 5.4.2.2). Catalysed by phosphoglucomutase: pgm (JJJ10_19770).
1D-myo-Inositol 3-phosphate => myo-Inositol. 1D-myo-Inositol 3-phosphate + H2O <=> myo-Inositol + Orthophosphate (R01187, EC 3.1.3.25). Catalysed by myo-inositol-1(or 4)-monophosphatase: suhB (JJJ10_07175), JJJ10_20195.
myo-Inositol => 2,4,6/3,5-Pentahydroxycyclohexanone. myo-Inositol + NAD+ <=> 2,4,6/3,5-Pentahydroxycyclohexanone + NADH + H+ (R01183, EC 1.1.1.18). Catalysed by myo-inositol 2-dehydrogenase / D-chiro-inositol 1-dehydrogenase: JJJ10_20810, JJJ10_24785.
D-Glucose => D-Glucose 6-phosphate. ATP + D-Glucose <=> ADP + D-Glucose 6-phosphate (R00299, EC 2.7.1.2). Catalysed by glucokinase: glk (JJJ10_07830).

## Modules complete in this genome
dTDP-L-Rha biosynthesis, Glc-1P => dTDP-L-Rha (M00793)
